Organism: Mumia zhuanghuii. Proteins placed by automatic annotation (unreviewed entries).

Sub-pathway: L-glutamate 5-semialdehyde from L-glutamate
Step 1 of 2: glutamate 5-kinase (EC 2.7.2.11). Genes: proB (FHE65_06570, A0A5C4MSL3), proB (FE697_009155, A0A5Q6S045)
  L-glutamate + ATP = L-glutamyl 5-phosphate + ADP [RHEA:14877]
Step 2 of 2: glutamate-5-semialdehyde dehydrogenase (EC 1.2.1.41). Genes: proA (FHE65_06580, A0A5C4MC26), proA (FE697_009145, A0A5Q6S0K3)
  L-glutamate 5-semialdehyde + phosphate + NADP(+) = L-glutamyl 5-phosphate + NADPH + H(+) [RHEA:19541]

Sub-pathway: L-proline from L-glutamate 5-semialdehyde
Step 1 of 1: pyrroline-5-carboxylate reductase (EC 1.5.1.2). Genes: proC (FHE65_05840, A0A5C4MUG9), proC (FE697_013190, A0A5Q6RVR9)
  L-proline + NADP(+) = (S)-1-pyrroline-5-carboxylate + NADPH + 2 H(+) [RHEA:14109]
  L-proline + NAD(+) = (S)-1-pyrroline-5-carboxylate + NADH + 2 H(+) [RHEA:14105]

Pathway: L-proline biosynthesis (amino-acid biosynthesis) in Mumia zhuanghuii.
